Organism: Chlamydomonas reinhardtii
Source: MapMan bin assignment (MapMan 3, JGI v5.5)

Genes assigned to this bin (15):
CHLRE_16g675749v5, CHLRE_17g716200v5, CHLRE_12g503600v5, CHLRE_16g684800v5, CHLRE_16g675861v5, CHLRE_04g228900v5, CHLRE_08g382716v5, CHLRE_07g322100v5, CHLRE_17g725050v5, CHLRE_12g491400v5, CHLRE_17g716251v5, CHLRE_11g467567v5, CHLRE_17g716150v5, CHLRE_08g382750v5, CHLRE_10g447300v5

MapMan bin: protein > degradation > ubiquitin > ubiquitin
Identifier: 29.5.11.1
Parent bin: protein > degradation > ubiquitin
